Organism: Mus musculus (translated from human by orthology)
Evidence: text mining, prediction, high-throughput screens or automatic expansion of pathway diagrams; not curated as such by hand

Text-mined or predicted regulation:
Myc (Myc proto-oncogene protein) induces transcription of [this gene product] [ExTRI; PMID 17287852]
Smad7 (SMAD family member 7) induces transcription of [this gene product] [ExTRI; PMID 10878024]
Transcription factors without a cited paper, each regulates transcription of [this gene product]: Fos [PAZAR, DoRothEA confidence D]; Tal1 [ENCODE-proximal]

Target: Spta1
Identifier: P08032
Protein name: Spectrin alpha chain, erythrocytic 1